Organism: Neobacillus piezotolerans. Proteins placed by automatic annotation (unreviewed entries).

Member: glucose-6-phosphate isomerase (EC 5.3.1.9). Genes: pgi (DRW41_09325, A0A3D8GQX3)
  alpha-D-glucose 6-phosphate = beta-D-fructose 6-phosphate [RHEA:11816]
Member: triose-phosphate isomerase (EC 5.3.1.1). Genes: tpiA (DRW41_07580, A0A3D8GTM7)
  D-glyceraldehyde 3-phosphate = dihydroxyacetone phosphate [RHEA:18585]
Member: phosphoenolpyruvate carboxykinase (ATP) (EC 4.1.1.49). Genes: pckA (DRW41_13930, A0A3D8GNX6)
  oxaloacetate + ATP = phosphoenolpyruvate + ADP + CO2 [RHEA:18617]
Member: L-serine ammonia-lyase (EC 4.3.1.17). Genes: sdaAB (DRW41_02945, A0A3D8GVN8)
  L-serine = pyruvate + NH4(+) [RHEA:19169]

Pathway: gluconeogenesis (carbohydrate biosynthesis) in Neobacillus piezotolerans.
